Organism: Neptunomonas antarctica. Proteins placed by automatic annotation (unreviewed entries).

Sub-pathway: phosphatidylethanolamine from CDP-diacylglycerol
Step 2 of 2: phosphatidylserine decarboxylase (EC 4.1.1.65). Genes: psd (SAMN05421760_11342, A0A1N7P900)
  a 1,2-diacyl-sn-glycero-3-phospho-L-serine + H(+) = a 1,2-diacyl-sn-glycero-3-phosphoethanolamine + CO2 [RHEA:20828]

Pathway: phosphatidylethanolamine biosynthesis (phospholipid metabolism) in Neptunomonas antarctica.
